Nutrient uptake > metal homeostasis > iron > chelation-based strategy uptake > phytosiderophore biosynthesis > deoxymugineic acid synthase
Digitaria exilis, MapMan bin assignment (PLAZA 5.0)

Identifier: 25.4.2.2.1.3
Parent bin: Nutrient uptake > metal homeostasis > iron > chelation-based strategy uptake > phytosiderophore biosynthesis

Genes assigned to this bin (1):
- Dexi9B01G0040970
